Protoheme biosynthesis in Limosilactobacillus rudii

Class: Porphyrin-containing compound metabolism. Proteins placed by automatic annotation (unreviewed entries).

Member: coproporphyrin ferrochelatase (EC 4.99.1.9). Genes: hemH (H5S09_09485, A0A7W3UM90)
  Fe-coproporphyrin III + 2 H(+) = coproporphyrin III + Fe(2+) [RHEA:49572]
